Propanoate metabolism - Acinetobacter vivianii
KEGG pathway aviv00640
Organism: Acinetobacter vivianii (Prokaryotes > Bacteria > other Gammaproteobacteria > Acinetobacter)
Derived from the reference map by orthology, which does not show that the pathway is active here.
Class: Metabolism > Carbohydrate metabolism

Methylcitrate cycle (module M00982, complete in this genome):
Step 1: Oxaloacetate + Propanoyl-CoA <=> 2-Methylcitrate. 2-Methylcitrate + CoA <=> Propanoyl-CoA + Oxaloacetate + H2O (R00931, EC 2.3.3.5). Catalysed by 2-methylcitrate synthase: prpC (LF296_17935).
Step 2: 2-Methylcitrate => 2-Methyl-trans-aconitate. 2-Methylcitrate <=> 2-Methyl-trans-aconitate + H2O (R11263, EC 4.2.1.117). Catalysed by 2-methylcitrate dehydratase (2-methyl-trans-aconitate forming): acnD (LF296_17930).
Step 3: 2-Methyl-trans-aconitate <=> (Z)-But-2-ene-1,2,3-tricarboxylate (R11264, EC 5.3.3.-). Catalysed by 2-methylaconitate isomerase: prpF (LF296_14735).
Step 4: (Z)-But-2-ene-1,2,3-tricarboxylate <=> (2S,3R)-3-Hydroxybutane-1,2,3-tricarboxylate. (2S,3R)-3-Hydroxybutane-1,2,3-tricarboxylate <=> (Z)-But-2-ene-1,2,3-tricarboxylate + H2O (R04425, EC 4.2.1.99). Catalysed by aconitate hydratase 2 / 2-methylisocitrate dehydratase: LF296_10130; aconitate hydratase A / 2-methylisocitrate dehydratase: acnA (LF296_02975).
Step 5: (2S,3R)-3-Hydroxybutane-1,2,3-tricarboxylate <=> Succinate. (2S,3R)-3-Hydroxybutane-1,2,3-tricarboxylate <=> Pyruvate + Succinate (R00409, EC 4.1.3.30). Catalysed by isocitrate/methylisocitrate lyase: LF296_12955; methylisocitrate lyase: prpB (LF296_17945).
Step 6: Succinate => Fumarate. Quinone + Succinate <=> Hydroquinone + Fumarate (R02164, EC 1.3.5.1). Catalysed by succinate dehydrogenase flavoprotein subunit: sdhA (LF296_14385); succinate dehydrogenase iron-sulfur subunit: LF296_14380; succinate dehydrogenase cytochrome b subunit: sdhC (LF296_14395); succinate dehydrogenase membrane anchor subunit: sdhD (LF296_14390).
Step 7: Fumarate => (S)-Malate. (S)-Malate <=> Fumarate + H2O (R01082, EC 4.2.1.2). Catalysed by fumarate hydratase, class I: LF296_02470; fumarate hydratase, class II: fumC (LF296_08070).
Step 8: (S)-Malate => Oxaloacetate. (S)-Malate + NAD+ <=> Oxaloacetate + NADH + H+ (R00342, EC 1.1.1.37). Catalysed by malate dehydrogenase: LF296_15995. Alternatively: (S)-Malate + Quinone <=> Oxaloacetate + Hydroquinone (R00361, EC 1.1.5.4). Catalysed by malate dehydrogenase (quinone): mqo (LF296_03915).

Dimethylsulfoniopropionate (DMSP) degradation, cleavage pathway, DMSP => acetyl-CoA (module M00991, partly present):
Step 1: S,S-Dimethyl-beta-propiothetin => Dimethyl sulfide + 3-Hydroxypropanoate. Reaction R13452. No gene is listed for this step.
Step 2: 3-Hydroxypropanoate <=> 3-Oxopropanoate (R13457). Catalysed by 3-hydroxypropionate dehydrogenase: LF296_07805.
Step 3: 3-Oxopropanoate => Acetyl-CoA. 3-Oxopropanoate + CoA + NAD+ <=> Acetyl-CoA + CO2 + NADH + H+ (R00705, EC 1.2.1.18, 1.2.1.27). Catalysed by malonate-semialdehyde dehydrogenase (acetylating) / methylmalonate-semialdehyde dehydrogenase: LF296_11080, LF296_17850. Alternatively: 3-Oxopropanoate + CoA + NADP+ <=> Acetyl-CoA + CO2 + NADPH + H+ (R00706, EC 1.2.1.18). Catalysed by malonate-semialdehyde dehydrogenase (acetylating) / methylmalonate-semialdehyde dehydrogenase: LF296_11080, LF296_17850.

Further reactions:
- Propanoyl-CoA <=> Propenoyl-CoA. Electron-transferring flavoprotein + Propanoyl-CoA <=> Reduced electron-transferring flavoprotein + Propenoyl-CoA (R04432, EC 1.3.8.1). Catalysed by butyryl-CoA dehydrogenase: LF296_17835.
- Propenoyl-CoA <=> 3-Hydroxypropionyl-CoA. 3-Hydroxypropionyl-CoA <=> Propenoyl-CoA + H2O (R03045, EC 4.2.1.17). Catalysed by enoyl-CoA hydratase: LF296_08250, LF296_11205, LF296_17830; 3-hydroxyacyl-CoA dehydrogenase / enoyl-CoA hydratase / 3-hydroxybutyryl-CoA epimerase: LF296_15245; 3-hydroxyacyl-CoA dehydrogenase / enoyl-CoA hydratase / 3-hydroxybutyryl-CoA epimerase / enoyl-CoA isomerase: fadB (LF296_16880).
- Propanoyl-CoA => (S)-Methylmalonyl-CoA. ATP + Propanoyl-CoA + HCO3- <=> ADP + Orthophosphate + (S)-Methylmalonyl-CoA (R01859, EC 6.4.1.3). Catalysed by acetyl-CoA/propionyl-CoA/long-chain acyl-CoA carboxylase, biotin carboxylase, biotin carboxyl carrier protein: LF296_12165.
- Propanoyl-CoA <=> Propionyladenylate. Propionyladenylate + CoA <=> AMP + Propanoyl-CoA (R00926, EC 6.2.1.1). Catalysed by acetyl-CoA synthetase: acs (LF296_00885), LF296_17840.
- Propionyladenylate <=> Propanoate. ATP + Propanoate <=> Diphosphate + Propionyladenylate (R01354, EC 6.2.1.1). Catalysed by acetyl-CoA synthetase: acs, LF296_17840.
- Propanoyl phosphate <=> Propanoyl-CoA. Propanoyl-CoA + Orthophosphate <=> Propanoyl phosphate + CoA (R00921, EC 2.3.1.8). Catalysed by phosphate acetyltransferase: pta (LF296_02490).
- Enzyme N6-(dihydrolipoyl)lysine => Enzyme N6-(lipoyl)lysine. Enzyme N6-(dihydrolipoyl)lysine + NAD+ <=> Enzyme N6-(lipoyl)lysine + NADH + H+ (R07618, EC 1.8.1.4). Catalysed by dihydrolipoyl dehydrogenase: lpdA (LF296_14360).
- Propanoate <=> Propanoyl phosphate. ATP + Propanoate <=> ADP + Propanoyl phosphate (R01353, EC 2.7.2.1). Catalysed by acetate kinase: LF296_02495.
- 3-Oxopropanoate <=> beta-Alanine. L-Alanine + 3-Oxopropanoate <=> Pyruvate + beta-Alanine (R00907, EC 2.6.1.18). Catalysed by beta-alanine--pyruvate transaminase: LF296_11085.
- beta-Alanine <=> 3-Oxopropanoate. beta-Alanine + 2-Oxoglutarate <=> 3-Oxopropanoate + L-Glutamate (R00908, EC 2.6.1.19). Catalysed by 4-aminobutyrate aminotransferase: gabT (LF296_00990).
- Acetyl-CoA => Malonyl-CoA. ATP + Acetyl-CoA + HCO3- <=> ADP + Orthophosphate + Malonyl-CoA (R00742, EC 6.4.1.2). Catalysed by acetyl-CoA carboxylase, biotin carboxylase subunit: accC (LF296_07895); acetyl-CoA carboxylase carboxyl transferase subunit alpha: LF296_03490; acetyl-CoA carboxylase carboxyl transferase subunit beta: accD (LF296_15330); acetyl-CoA carboxylase biotin carboxyl carrier protein: accB (LF296_07900); acetyl-CoA/propionyl-CoA/long-chain acyl-CoA carboxylase, biotin carboxylase, biotin carboxyl carrier protein: LF296_12165.
- (S)-Methylmalonate semialdehyde => Propanoyl-CoA. (S)-Methylmalonate semialdehyde + CoA + NAD+ <=> Propanoyl-CoA + CO2 + NADH + H+ (R00935, EC 1.2.1.27). Catalysed by malonate-semialdehyde dehydrogenase (acetylating) / methylmalonate-semialdehyde dehydrogenase: LF296_11080, LF296_17850.
- Succinate <=> Succinyl-CoA. ATP + Succinate + CoA <=> ADP + Orthophosphate + Succinyl-CoA (R00405, EC 6.2.1.5). Catalysed by succinyl-CoA synthetase alpha subunit: sucD (LF296_14350); succinyl-CoA synthetase beta subunit: sucC (LF296_14355).

Compounds on the reference map, across all species:
Acetyl-CoA; Succinate; Thiamin diphosphate; Malonyl-CoA; Succinyl-CoA; beta-Alanine; Propanoyl-CoA; 2-Oxobutanoate; Glycerone phosphate; Propanoate; (S)-Lactate; 3-Oxopropanoate; (S)-Lactaldehyde; Propanal; Acrylic acid; Methylglyoxal; Propane-1,2-diol; (S)-Methylmalonyl-CoA; Propynoate; Lactoyl-CoA; Propenoyl-CoA; 3-Hydroxypropanoate; (R)-Methylmalonyl-CoA; Methylmalonate; 2-Methylcitrate; beta-Alanyl-CoA; Propanoyl phosphate; (Z)-But-2-ene-1,2,3-tricarboxylate; (2S,3R)-3-Hydroxybutane-1,2,3-tricarboxylate; Hydroxyacetone; 3-Hydroxypropionyl-CoA; Propane-1-ol; Propionyladenylate; 2-Hydroxybutanoic acid; 3-Oxopropionyl-CoA; (S)-Methylmalonate semialdehyde; Enzyme N6-(lipoyl)lysine; Enzyme N6-(dihydrolipoyl)lysine; 2-(alpha-Hydroxypropyl)thiamine diphosphate; Enzyme N6-(S-propyldihydrolipoyl)lysine; 2-Methyl-trans-aconitate

Modules complete in this genome:
- Methylcitrate cycle (M00982)

Related pathways:
- Glycolysis / Gluconeogenesis; Citrate cycle (TCA cycle); Glycine, serine and threonine metabolism; Cysteine and methionine metabolism; Valine, leucine and isoleucine degradation; beta-Alanine metabolism; Pyruvate metabolism; C5-Branched dibasic acid metabolism; Pantothenate and CoA biosynthesis
